UDP-alpha-D-glucuronate biosynthesis in Tenacibaculum jejuense

Class: Nucleotide-sugar biosynthesis. Proteins placed by automatic annotation (unreviewed entries).

Sub-pathway: UDP-alpha-D-glucuronate from UDP-alpha-D-glucose
Step 1 of 1: UDP-glucose 6-dehydrogenase (EC 1.1.1.22). Genes: udg (TJEJU_1140, A0A238U6R3)
  UDP-alpha-D-glucose + 2 NAD(+) + H2O = UDP-alpha-D-glucuronate + 2 NADH + 3 H(+) [RHEA:23596]
